IMP biosynthesis via salvage pathway in Talaromyces islandicus

Class: Purine metabolism. Proteins placed by automatic annotation (unreviewed entries).

Other members. Genes: PISL3812_06950 (A0A0U1M4F8)
